Organism: Spirodela polyrhiza
Source: MapMan bin assignment (MapMan store resource 545)

Genes assigned to this bin (1):
- spipo1g0015200

MapMan bin: Protein modification > lipidation > Cys-linked S-acylation > group-B protein S-acyltransferase activities > protein S-acyltransferase
Identifier: 18.3.3.2.4
Parent bin: Protein modification > lipidation > Cys-linked S-acylation > group-B protein S-acyltransferase activities
